Organism: Hoyosella altamirensis. Proteins placed by automatic annotation (unreviewed entries).

Sub-pathway: D-glyceraldehyde 3-phosphate and glycerone phosphate from D-glucose
Step 2 of 4: glucose-6-phosphate isomerase (EC 5.3.1.9). Genes: pgi (FHU29_000286, A0A839RGK1)
  alpha-D-glucose 6-phosphate = beta-D-fructose 6-phosphate [RHEA:11816]
Step 3 of 4: 6-phosphofructokinase (EC 2.7.1.11); tagatose-6-phosphate kinase (EC 2.7.1.144). Genes: pfkA (FHU29_000649, A0A839RHW3)
  beta-D-fructose 6-phosphate + ATP = beta-D-fructose 1,6-bisphosphate + ADP + H(+) [RHEA:16109]
  D-tagatofuranose 6-phosphate + ATP = D-tagatofuranose 1,6-bisphosphate + ADP + H(+) [RHEA:12420]
Step 4 of 4: fructose-bisphosphate aldolase (EC 4.1.2.13). Genes: FHU29_004126 (A0A839RTU2)
  beta-D-fructose 1,6-bisphosphate = D-glyceraldehyde 3-phosphate + dihydroxyacetone phosphate [RHEA:14729]

Sub-pathway: D-glyceraldehyde 3-phosphate from glycerone phosphate
Step 1 of 1: triose-phosphate isomerase (EC 5.3.1.1). Genes: tpiA (FHU29_004380, A0A839RTJ5)
  D-glyceraldehyde 3-phosphate = dihydroxyacetone phosphate [RHEA:18585]

Sub-pathway: pyruvate from D-glyceraldehyde 3-phosphate
Step 2 of 5: phosphoglycerate kinase (EC 2.7.2.3). Genes: pgk (FHU29_004381, A0A839RVU4)
  (2R)-3-phosphoglycerate + ATP = (2R)-3-phospho-glyceroyl phosphate + ADP [RHEA:14801]
Step 3 of 5: phosphoglycerate mutase (2,3-diphosphoglycerate-dependent) (EC 5.4.2.11); phosphoglycerate mutase (2,3-diphosphoglycerate-independent) (EC 5.4.2.12). Genes: gpmA (FHU29_001943, A0A839RMW3)
  (2R)-2-phosphoglycerate = (2R)-3-phosphoglycerate [RHEA:15901]
Step 4 of 5: phosphopyruvate hydratase (EC 4.2.1.11). Genes: eno (FHU29_000402, A0A839RIA6)
  (2R)-2-phosphoglycerate = phosphoenolpyruvate + H2O [RHEA:10164]
Step 5 of 5: pyruvate kinase (EC 2.7.1.40). Genes: FHU29_003195 (A0A839RRJ6)
  pyruvate + ATP = phosphoenolpyruvate + ADP + H(+) [RHEA:18157]

Pathway: glycolysis (carbohydrate degradation) in Hoyosella altamirensis.
